Organism: Vreelandella subterranea. Proteins placed by automatic annotation (unreviewed entries).

Sub-pathway: D-ribose 5-phosphate from D-ribulose 5-phosphate (non-oxidative stage)
Step 1 of 1: ribose-5-phosphate isomerase (EC 5.3.1.6). Genes: rpiA (SAMN04487958_101549, A0A1H9Q5K0)
  aldehydo-D-ribose 5-phosphate = D-ribulose 5-phosphate [RHEA:14657]

Sub-pathway: D-glyceraldehyde 3-phosphate and beta-D-fructose 6-phosphate from D-ribose 5-phosphate and D-xylulose 5-phosphate (non-oxidative stage)
Step 2 of 3: transaldolase (EC 2.2.1.2). Genes: tal (SAMN04487958_11472, A0A1H9WF94)
  D-sedoheptulose 7-phosphate + D-glyceraldehyde 3-phosphate = D-erythrose 4-phosphate + beta-D-fructose 6-phosphate [RHEA:17053]

Sub-pathway: D-ribulose 5-phosphate from D-glucose 6-phosphate (oxidative stage)
Step 1 of 3: glucose-6-phosphate dehydrogenase (NADP(+)) (EC 1.1.1.49); glucose-6-phosphate dehydrogenase [NAD(P)(+)] (EC 1.1.1.363). Genes: zwf (SAMN04487958_11145, A0A1H9VX66)
  D-glucose 6-phosphate + NADP(+) = 6-phospho-D-glucono-1,5-lactone + NADPH + H(+) [RHEA:15841]
Step 2 of 3: 6-phosphogluconolactonase (EC 3.1.1.31). Genes: pgl (SAMN04487958_11144, A0A1H9VX45)
  6-phospho-D-glucono-1,5-lactone + H2O = 6-phospho-D-gluconate + H(+) [RHEA:12556]

Pathway: pentose phosphate pathway (carbohydrate degradation) in Vreelandella subterranea.
